ecModel (Yeast-Species-GEMs, ec_Saccharomyces_cerevisiae_GEM): Arginine biosynthesis
Organism: Saccharomyces cerevisiae S288C
46 reactions and 18 genes.

1. acetylglutamate kinase (No1) (r_0115No1)
   ATP [mitochondrion] + N-acetyl-L-glutamate [mitochondrion] + 3.6075e-05 prot_Q01217 [cytoplasm] => ADP [mitochondrion] + N-acetyl-L-gamma-glutamyl phosphate [mitochondrion]
   Genes: ARG56 [YER069W]

2. N-acetyl-g-glutamyl-phosphate reductase (No1) (r_0759No1)
   H+ [mitochondrion] + N-acetyl-L-gamma-glutamyl phosphate [mitochondrion] + NADPH [mitochondrion] + 3.6075e-05 prot_Q01217 [cytoplasm] => 2-acetamido-5-oxopentanoate [mitochondrion] + NADP(+) [mitochondrion] + phosphate [mitochondrion]
   Genes: ARG56 [YER069W]

3. acteylornithine transaminase (No1) (r_0118No1)
   2-acetamido-5-oxopentanoate [mitochondrion] + L-glutamate [mitochondrion] + 3.215e-05 prot_P18544 [cytoplasm] => 2-oxoglutarate [mitochondrion] + N(2)-acetyl-L-ornithine [mitochondrion]
   Genes: ARG8 [YOL140W]

4. L-alanine transaminase (arm) (arm_r_0674)
   2-oxoglutarate + L-alanine => pmet_r_0674  (mitochondrion)
   Genes: ALT2 [YDR111C] or ALT1 [YLR089C]

5. L-alanine transaminase (No1) (r_0674No1)
   pmet_r_0674 [mitochondrion] + 4.5612e-05 prot_P52892 [cytoplasm] => L-glutamate [mitochondrion] + pyruvate [mitochondrion]
   Genes: ALT2 [YDR111C]

6. aspartate transaminase (No1) (r_0217No1)
   L-glutamate [mitochondrion] + oxaloacetate [mitochondrion] + 4.8393e-07 prot_Q01802 [cytoplasm] => 2-oxoglutarate [mitochondrion] + L-aspartate [mitochondrion]
   Genes: AAT1 [YKL106W]

7. L-erythro-4-hydroxyglutamate:2-oxoglutarate aminotransferase (No1) (r_0682No1)
   2-oxoglutarate [mitochondrion] + erythro-4-hydroxy-L-glutamic acid [mitochondrion] + 8.6266e-07 prot_Q01802 [cytoplasm] => 4-hydroxy-2-oxoglutarate [mitochondrion] + L-glutamate [mitochondrion]
   Genes: AAT1 [YKL106W]

8. N-acteylglutamate synthase (arm) (arm_r_0761)
   acetyl-CoA + L-glutamate => pmet_r_0761  (mitochondrion)
   Genes: ARG2 [YJL071W] or ARG7 [YMR062C]

9. N-acteylglutamate synthase (No1) (r_0761No1)
   pmet_r_0761 [mitochondrion] + 1.1273e-06 prot_P40360 [cytoplasm] => CoA [mitochondrion] + H+ [mitochondrion] + N-acetyl-L-glutamate [mitochondrion]
   Genes: ARG2 [YJL071W]

10. N-acteylglutamate synthase (reversible) (arm) (arm_r_0761_REV)
   CoA + H+ + N-acetyl-L-glutamate => pmet_r_0761_REV  (mitochondrion)
   Genes: ARG2 [YJL071W] or ARG7 [YMR062C]

11. N-acteylglutamate synthase (reversible) (No1) (r_0761_REVNo1)
   1.1273e-06 prot_P40360 [cytoplasm] + pmet_r_0761_REV [mitochondrion] => acetyl-CoA [mitochondrion] + L-glutamate [mitochondrion]
   Genes: ARG2 [YJL071W]

12. ornithine transacetylase (No1) (r_0818No1)
   L-glutamate [mitochondrion] + N(2)-acetyl-L-ornithine [mitochondrion] + 1.3291e-05 prot_Q04728 [cytoplasm] => N-acetyl-L-glutamate [mitochondrion] + ornithine [mitochondrion]
   Genes: ARG7 [YMR062C]

13. L-alanine transaminase (reversible) (arm) (arm_r_0674_REV)
   L-glutamate + pyruvate => pmet_r_0674_REV  (mitochondrion)
   Genes: ALT2 [YDR111C] or ALT1 [YLR089C]

14. L-alanine transaminase (reversible) (No1) (r_0674_REVNo1)
   3.215e-05 prot_P52892 [cytoplasm] + pmet_r_0674_REV [mitochondrion] => 2-oxoglutarate [mitochondrion] + L-alanine [mitochondrion]
   Genes: ALT2 [YDR111C]

15. L-alanine transaminase (reversible) (No2) (r_0674_REVNo2)
   3.215e-05 prot_P52893 [cytoplasm] + pmet_r_0674_REV [mitochondrion] => 2-oxoglutarate [mitochondrion] + L-alanine [mitochondrion]
   Genes: ALT1 [YLR089C]

16. N-acteylglutamate synthase (reversible) (No2) (r_0761_REVNo2)
   1.3291e-05 prot_Q04728 [cytoplasm] + pmet_r_0761_REV [mitochondrion] => acetyl-CoA [mitochondrion] + L-glutamate [mitochondrion]
   Genes: ARG7 [YMR062C]

17. N-acteylglutamate synthase (No2) (r_0761No2)
   pmet_r_0761 [mitochondrion] + 1.3291e-05 prot_Q04728 [cytoplasm] => CoA [mitochondrion] + H+ [mitochondrion] + N-acetyl-L-glutamate [mitochondrion]
   Genes: ARG7 [YMR062C]

18. L-alanine transaminase (No2) (r_0674No2)
   pmet_r_0674 [mitochondrion] + 4.5612e-05 prot_P52893 [cytoplasm] => L-glutamate [mitochondrion] + pyruvate [mitochondrion]
   Genes: ALT1 [YLR089C]

19. allophanate hydrolase (No1) (r_0191No1)
   3 H+ + H2O + urea-1-carboxylic acid + 1.068e-05 prot_P32528 => 2 ammonium + 2 CO2  (cytoplasm)
   Genes: DUR12 [YBR208C]

20. arginase (No1) (r_0206No1)
   H2O + L-arginine + 5.1728e-07 prot_P00812 => ornithine + urea  (cytoplasm)
   Genes: CAR1 [YPL111W]

21. ornithine carbamoyltransferase (No1) (r_0816No1)
   carbamoyl phosphate + ornithine + 1.4854e-06 prot_P05150 => H+ + L-citrulline + phosphate  (cytoplasm)
   Genes: ARG3 [YJL088W]

22. argininosuccinate synthase (No1) (r_0208No1)
   ATP + L-aspartate + L-citrulline + 1.6101e-05 prot_P22768 => (N(omega)-L-arginino)succinic acid + AMP + diphosphate + H+  (cytoplasm)
   Genes: ARG1 [YOL058W]

23. argininosuccinate lyase (arm) (arm_r_0207)
   (N(omega)-L-arginino)succinic acid => pmet_r_0207  (cytoplasm)
   Genes: ARG4 [YHR018C] or DED81 [YHR019C]

24. argininosuccinate lyase (No1) (r_0207No1)
   pmet_r_0207 + 1.1111e-07 prot_P04076 => fumarate + L-arginine  (cytoplasm)
   Genes: ARG4 [YHR018C]

25. argininosuccinate lyase (reversible) (arm) (arm_r_0207_REV)
   fumarate + L-arginine => pmet_r_0207_REV  (cytoplasm)
   Genes: ARG4 [YHR018C] or DED81 [YHR019C]

26. argininosuccinate lyase (reversible) (No1) (r_0207_REVNo1)
   1.1111e-07 prot_P04076 + pmet_r_0207_REV => (N(omega)-L-arginino)succinic acid  (cytoplasm)
   Genes: ARG4 [YHR018C]

27. argininosuccinate synthase (reversible) (No1) (r_0208_REVNo1)
   (N(omega)-L-arginino)succinic acid + AMP + diphosphate + H+ + 1.6101e-05 prot_P22768 => ATP + L-aspartate + L-citrulline  (cytoplasm)
   Genes: ARG1 [YOL058W]

28. aspartate transaminase (arm) (arm_r_0216)
   2-oxoglutarate + L-aspartate => pmet_r_0216  (cytoplasm)
   Genes: AAT2 [YLR027C] or AAT1 [YKL106W]

29. aspartate transaminase (No1) (r_0216No1)
   pmet_r_0216 + 8.6266e-07 prot_P23542 => L-glutamate + oxaloacetate  (cytoplasm)
   Genes: AAT2 [YLR027C]

30. glutamate dehydrogenase (NAD) (No1) (r_0470No1)
   H2O + L-glutamate + NAD + 1.1574e-05 prot_P33327 => 2-oxoglutarate + ammonium + H+ + NADH  (cytoplasm)
   Genes: GDH2 [YDL215C]

31. glutamate dehydrogenase (NADP) (arm) (arm_r_0471)
   2-oxoglutarate + ammonium + H+ + NADPH => pmet_r_0471  (cytoplasm)
   Genes: GDH3 [YAL062W] or GDH1 [YOR375C]

32. glutamate dehydrogenase (NADP) (No1) (r_0471No1)
   pmet_r_0471 + 1.8884e-08 prot_P39708 => H2O + L-glutamate + NADP(+)  (cytoplasm)
   Genes: GDH3 [YAL062W]

33. glutamine synthetase (No1) (r_0476No1)
   ammonium + ATP + L-glutamate + 3.9124e-05 prot_P32288 => ADP + H+ + L-glutamine + phosphate  (cytoplasm)
   Genes: GLN1 [YPR035W]

34. aspartate transaminase (reversible) (arm) (arm_r_0216_REV)
   L-glutamate + oxaloacetate => pmet_r_0216_REV  (cytoplasm)
   Genes: AAT2 [YLR027C] or AAT1 [YKL106W]

35. aspartate transaminase (reversible) (No1) (r_0216_REVNo1)
   4.8393e-07 prot_P23542 + pmet_r_0216_REV => 2-oxoglutarate + L-aspartate  (cytoplasm)
   Genes: AAT2 [YLR027C]

36. L-erythro-4-hydroxyglutamate:2-oxoglutarate aminotransferase (No1) (r_0681No1)
   2-oxoglutarate + erythro-4-hydroxy-L-glutamic acid + 8.6266e-07 prot_P23542 => 4-hydroxy-2-oxoglutarate + L-glutamate  (cytoplasm)
   Genes: AAT2 [YLR027C]

37. aspartate transaminase (reversible) (No2) (r_0216_REVNo2)
   4.8393e-07 prot_Q01802 + pmet_r_0216_REV => 2-oxoglutarate + L-aspartate  (cytoplasm)
   Genes: AAT1 [YKL106W]

38. glutamate dehydrogenase (NADP) (No2) (r_0471No2)
   pmet_r_0471 + 1.8884e-08 prot_P07262 => H2O + L-glutamate + NADP(+)  (cytoplasm)
   Genes: GDH1 [YOR375C]

39. aspartate transaminase (No2) (r_0216No2)
   pmet_r_0216 + 8.6266e-07 prot_Q01802 => L-glutamate + oxaloacetate  (cytoplasm)
   Genes: AAT1 [YKL106W]

40. argininosuccinate lyase (reversible) (No2) (r_0207_REVNo2)
   0.0011614 prot_P38707 + pmet_r_0207_REV => (N(omega)-L-arginino)succinic acid  (cytoplasm)
   Genes: DED81 [YHR019C]

41. argininosuccinate lyase (No2) (r_0207No2)
   pmet_r_0207 + 0.0011614 prot_P38707 => fumarate + L-arginine  (cytoplasm)
   Genes: DED81 [YHR019C]

42. urea carboxylase (No1) (r_1075No1)
   ATP + bicarbonate + urea + 1.3177e-06 prot_P32528 => ADP + H+ + phosphate + urea-1-carboxylic acid  (cytoplasm)
   Genes: DUR12 [YBR208C]

43. aspartate transaminase (No1) (r_0218No1)
   2-oxoglutarate [peroxisome] + L-aspartate [peroxisome] + 8.6266e-07 prot_P23542 [cytoplasm] => L-glutamate [peroxisome] + oxaloacetate [peroxisome]
   Genes: AAT2 [YLR027C]

44. tyrosine transaminase (No1) (r_1065No1)
   3-(4-hydroxyphenyl)pyruvate [peroxisome] + L-glutamate [peroxisome] + 1.9841e-05 prot_P23542 [cytoplasm] => 2-oxoglutarate [peroxisome] + L-tyrosine [peroxisome]
   Genes: AAT2 [YLR027C]

45. L-erythro-4-hydroxyglutamate:2-oxoglutarate aminotransferase (No1) (r_0683No1)
   2-oxoglutarate [peroxisome] + erythro-4-hydroxy-L-glutamic acid [peroxisome] + 8.6266e-07 prot_P23542 [cytoplasm] => 4-hydroxy-2-oxoglutarate [peroxisome] + L-glutamate [peroxisome]
   Genes: AAT2 [YLR027C]

46. aspartate transaminase (reversible) (No1) (r_0218_REVNo1)
   L-glutamate [peroxisome] + oxaloacetate [peroxisome] + 4.8393e-07 prot_P23542 [cytoplasm] => 2-oxoglutarate [peroxisome] + L-aspartate [peroxisome]
   Genes: AAT2 [YLR027C]